Phosphatidylinositol phosphate biosynthesis in Formicarius rufipectus

Class: Phospholipid metabolism. Proteins placed by automatic annotation (unreviewed entries).

Member: phosphatidylinositol-4,5-bisphosphate 3-kinase (EC 2.7.1.153); phosphatidylinositol 3-kinase (EC 2.7.1.137). Genes: Pik3cd (FORRUF_R04844, A0A7L0NBV1)
  a 1,2-diacyl-sn-glycero-3-phospho-(1D-myo-inositol-4,5-bisphosphate) + ATP = a 1,2-diacyl-sn-glycero-3-phospho-(1D-myo-inositol-3,4,5-trisphosphate) + ADP + H(+) [RHEA:21292]
  a 1,2-diacyl-sn-glycero-3-phospho-(1D-myo-inositol) + ATP = a 1,2-diacyl-sn-glycero-3-phospho-(1D-myo-inositol-3-phosphate) + ADP + H(+) [RHEA:12709]
  1-octadecanoyl-2-(5Z,8Z,11Z,14Z)-eicosatetraenoyl-sn-glycero-3-phospho-1D-myo-inositol 4,5-bisphosphate + ATP = 1-octadecanoyl-2-(5Z,8Z,11Z,14Z-eicosatetraenoyl)-sn-glycero-3-phospho-(1D-myo-inositol 3,4,5-triphosphate) + ADP + H(+) [RHEA:43396]
Member: phosphatidylinositol-4,5-bisphosphate 3-kinase (EC 2.7.1.153); non-specific serine/threonine protein kinase (EC 2.7.11.1); phosphatidylinositol 3-kinase (EC 2.7.1.137); phosphatidylinositol-4-phosphate 3-kinase (EC 2.7.1.154). Genes: Pik3cg (FORRUF_R03566, A0A7L0MX52)
  a 1,2-diacyl-sn-glycero-3-phospho-(1D-myo-inositol-4,5-bisphosphate) + ATP = a 1,2-diacyl-sn-glycero-3-phospho-(1D-myo-inositol-3,4,5-trisphosphate) + ADP + H(+) [RHEA:21292]
  L-seryl-[protein] + ATP = O-phospho-L-seryl-[protein] + ADP + H(+) [RHEA:17989]
  a 1,2-diacyl-sn-glycero-3-phospho-(1D-myo-inositol) + ATP = a 1,2-diacyl-sn-glycero-3-phospho-(1D-myo-inositol-3-phosphate) + ADP + H(+) [RHEA:12709]
  a 1,2-diacyl-sn-glycero-3-phospho-(1D-myo-inositol 4-phosphate) + ATP = a 1,2-diacyl-sn-glycero-3-phospho-(1D-myo-inositol-3,4-bisphosphate) + ADP + H(+) [RHEA:18373]
